Pathway: Caprolactam degradation - Chitinophaga pollutisoli
KEGG pathway cpol00930
Organism: Chitinophaga pollutisoli (Prokaryotes > Bacteria > Bacteroidota > Chitinophaga)
Derived from the reference map by orthology, which does not show that the pathway is active here.
Only part of this genome's gene assignments is listed here.
Class: Metabolism > Xenobiotics biodegradation and metabolism

Reactions
  epsilon-Caprolactone => 6-Hydroxyhexanoic acid. epsilon-Caprolactone + H2O <=> 6-Hydroxyhexanoic acid (R03751, EC 3.1.1.17). Catalysed by gluconolactonase: WJU16_05595, WJU16_06555.
